Peptidoglycan biosynthesis in Halocynthiibacter styelae

Class: Cell wall biogenesis. Proteins placed by automatic annotation (unreviewed entries).

Member: D-alanine--D-alanine ligase (EC 6.3.2.4). Genes: ddl (H1D41_02755, A0A8J7LNS1)
  2 D-alanine + ATP = D-alanyl-D-alanine + ADP + phosphate + H(+) [RHEA:11224]
Member: UDP-N-acetylmuramate dehydrogenase (EC 1.3.1.98). Genes: murB (H1D41_02760, A0A8J7IDD7)
  UDP-N-acetyl-alpha-D-muramate + NADP(+) = UDP-N-acetyl-3-O-(1-carboxyvinyl)-alpha-D-glucosamine + NADPH + H(+) [RHEA:12248]
Member: glutamate racemase (EC 5.1.1.3). Genes: murI (H1D41_01870, A0A8J7ISV4)
  L-glutamate = D-glutamate [RHEA:12813]
Member: UDP-N-acetylmuramoyl-L-alanine--D-glutamate ligase (EC 6.3.2.9). Genes: murD (H1D41_07190, A0A8J7IVA7)
  UDP-N-acetyl-alpha-D-muramoyl-L-alanine + D-glutamate + ATP = UDP-N-acetyl-alpha-D-muramoyl-L-alanyl-D-glutamate + ADP + phosphate + H(+) [RHEA:16429]
Member: UDP-N-acetylglucosamine 1-carboxyvinyltransferase (EC 2.5.1.7). Genes: murA (H1D41_16345, A0A8J7LLB9)
  phosphoenolpyruvate + UDP-N-acetyl-alpha-D-glucosamine = UDP-N-acetyl-3-O-(1-carboxyvinyl)-alpha-D-glucosamine + phosphate [RHEA:18681]
Member: UDP-N-acetylmuramate--L-alanine ligase (EC 6.3.2.8). Genes: murC (H1D41_02785, A0A8J7LPA3)
  UDP-N-acetyl-alpha-D-muramate + L-alanine + ATP = UDP-N-acetyl-alpha-D-muramoyl-L-alanine + ADP + phosphate + H(+) [RHEA:23372]
Member: UDP-N-acetylmuramoyl-L-alanyl-D-glutamate--2,6-diaminopimelate ligase (EC 6.3.2.13). Genes: murE (H1D41_07205, A0A8J7LVR9)
  UDP-N-acetyl-alpha-D-muramoyl-L-alanyl-D-glutamate + meso-2,6-diaminopimelate + ATP = UDP-N-acetyl-alpha-D-muramoyl-L-alanyl-gamma-D-glutamyl-meso-2,6-diaminopimelate + ADP + phosphate + H(+) [RHEA:23676]
Member: peptidoglycan glycosyltransferase (EC 2.4.99.28). Genes: H1D41_10960 (A0A8J7ID75), mtgA (H1D41_14170, A0A8J7IEH5), H1D41_16220 (A0A8J7IFM5), rodA (H1D41_17805, A0A8J7J8R1)
  [GlcNAc-(1->4)-Mur2Ac(oyl-L-Ala-gamma-D-Glu-L-Lys-D-Ala-D-Ala)](n)-di-trans,octa-cis-undecaprenyl diphosphate + beta-D-GlcNAc-(1->4)-Mur2Ac(oyl-L-Ala-gamma-D-Glu-L-Lys-D-Ala-D-Ala)-di-trans,octa-cis-undecaprenyl diphosphate = [GlcNAc-(1->4)-Mur2Ac(oyl-L-Ala-gamma-D-Glu-L-Lys-D-Ala-D-Ala)](n+1)-di-trans,octa-cis-undecaprenyl diphosphate + di-trans,octa-cis-undecaprenyl diphosphate + H(+) [RHEA:23708]
Member: UDP-N-acetylmuramoyl-tripeptide--D-alanyl-D-alanine ligase (EC 6.3.2.10). Genes: murF (H1D41_07200, A0A8J7IQF0)
  D-alanyl-D-alanine + UDP-N-acetyl-alpha-D-muramoyl-L-alanyl-gamma-D-glutamyl-meso-2,6-diaminopimelate + ATP = UDP-N-acetyl-alpha-D-muramoyl-L-alanyl-gamma-D-glutamyl-meso-2,6-diaminopimeloyl-D-alanyl-D-alanine + ADP + phosphate + H(+) [RHEA:28374]
Member: phospho-N-acetylmuramoyl-pentapeptide-transferase (EC 2.7.8.13). Genes: mraY (H1D41_07195, A0A8J7LK85)
  UDP-N-acetyl-alpha-D-muramoyl-L-alanyl-gamma-D-glutamyl-meso-2,6-diaminopimeloyl-D-alanyl-D-alanine + di-trans,octa-cis-undecaprenyl phosphate = di-trans,octa-cis-undecaprenyl diphospho-N-acetyl-alpha-D-muramoyl-L-alanyl-D-glutamyl-meso-2,6-diaminopimeloyl-D-alanyl-D-alanine + UMP [RHEA:28386]
Member: undecaprenyldiphospho-muramoylpentapeptide beta-N-acetylglucosaminyltransferase (EC 2.4.1.227). Genes: murG (H1D41_02790, A0A8J7IUE1)
  di-trans,octa-cis-undecaprenyl diphospho-N-acetyl-alpha-D-muramoyl-L-alanyl-D-glutamyl-meso-2,6-diaminopimeloyl-D-alanyl-D-alanine + UDP-N-acetyl-alpha-D-glucosamine = di-trans,octa-cis-undecaprenyl diphospho-[N-acetyl-alpha-D-glucosaminyl-(1->4)]-N-acetyl-alpha-D-muramoyl-L-alanyl-D-glutamyl-meso-2,6-diaminopimeloyl-D-alanyl-D-alanine + UDP + H(+) [RHEA:31227]
Other members. Genes: H1D41_01740 (A0A8J7IHP8), H1D41_04520 (A0A8J7II76), H1D41_09995 (A0A8J7INC7), murJ (H1D41_13300, A0A8J7IS96), H1D41_10005 (A0A8J7IWA9), H1D41_17525 (A0A8J7LM56), H1D41_02945 (A0A8J7LPB3), H1D41_13960 (A0A8J7LQT7)
